Thyroid hormone biosynthesis in Myotis brandtii

Class: Hormone biosynthesis. Proteins placed by automatic annotation (unreviewed entries).

Member: NAD(P)H oxidase (H2O2-forming) (EC 1.6.3.1). Genes: D623_10025768 (S7PUT4)
  NADPH + O2 + H(+) = H2O2 + NADP(+) [RHEA:11260]
  NADH + O2 + H(+) = H2O2 + NAD(+) [RHEA:11264]
Member: NAD(P)H oxidase (H2O2-forming) (EC 1.6.3.1). Genes: D623_10025765 (S7NE07)
  NADH + O2 + H(+) = H2O2 + NAD(+) [RHEA:11264]
  NADPH + O2 + H(+) = H2O2 + NADP(+) [RHEA:11260]
